A KEGG organism pathway
Organism: Leguminivora glycinivorella (soybean pod borer) (Eukaryotes > Animals > Insects > Lepidoptera)
The steps and any description are KEGG's general ones. This genome's genes are matched to them by orthology.

[Interactions and regulation (reference wiring, genes placed by orthology)]
- Mtl/RhoL/125233068 [RAC1] activates Pi3K92E/Pi3K21B.
- Pi3K92E/Pi3K21B indirectly activates Akt.
- Akt indirectly activates Rel.
- Myd88 activates Fadd and pll.
- Fadd activates 125228188 [CASP8]/125228191 [CASP8].
- pll activates 125228817 [TRAF6].
- 125228817 [TRAF6] activates Tak1.
- Tak1 activates IKKbeta, lic and Mkk4/hep by phosphorylation.
- IKKbeta phosphorylates cact.
- cact inhibits Rel.
- Mkk4/hep phosphorylates bsk.
- bsk phosphorylates Jra.
- Myd88 activates 125228817 [TRAF6].
- tab1 binds Tab2 and Tak1.
- IKKbeta activates Rel.
- 125228817 [TRAF6] activates Tak1.
- Dsor1 phosphorylates rl.
- rl activates Jra.
- Traf-like activates IKKepsilon.
- pll binds 125228817 [TRAF6].

[Genes]
- 125233068: ras-related C3 botulinum toxin substrate 2 [K04392]
- Mtl (125240148): ras-related C3 botulinum toxin substrate 1 [K04392]
- RhoL (125240893): ras-like GTP-binding protein RhoL [K04392]
- Pi3K92E (125227741): phosphatidylinositol 4,5-bisphosphate 3-kinase catalytic subunit delta isoform isoform X1 [K00922; EC 2.7.1.153]
- Pi3K21B (125226511): phosphatidylinositol 3-kinase regulatory subunit gamma [K02649]
- Akt (125235255): RAC serine/threonine-protein kinase [K04456; EC 2.7.11.1]
- Myd88 (125228376): uncharacterized protein LOC125228376 [K04729]
- Fadd (125226033): fas-associated death domain protein isoform X1 [K02373]
- 125228188: caspase-8-like [K04398; EC 3.4.22.61]
- 125228191: caspase-8-like [K04398; EC 3.4.22.61]
- pll (125226041): interleukin-1 receptor-associated kinase 4 [K04733; EC 2.7.11.1]
- 125228817: TNF receptor-associated factor 4-like [K03175; EC 2.3.2.27]
- tab1 (125238267): TGF-beta-activated kinase 1 and MAP3K7-binding protein 1-like [K04403]
- Tab2 (125230799): uncharacterized protein LOC125230799 isoform X1 [K04404]
- Tak1 (125231055): mitogen-activated protein kinase kinase kinase 7-like [K04427; EC 2.7.11.25]
- IKKbeta (125235272): inhibitor of nuclear factor kappa-B kinase subunit beta [K07209; EC 2.7.11.10]
- cact (125227252): NF-kappa-B inhibitor cactus [K04734]
- Rel (125242564): nuclear factor NF-kappa-B p110 subunit isoform X1 [K02580]
- Dsor1 (125233870): dual specificity mitogen-activated protein kinase kinase dSOR1 [K04368; EC 2.7.12.2]
- rl (125228352): mitogen-activated protein kinase ERK-A isoform X1 [K04371; EC 2.7.11.24]
- lic (125233246): dual specificity mitogen-activated protein kinase kinase 6 [K04432; EC 2.7.12.2]
- Mkk4 (125233320): dual specificity mitogen-activated protein kinase kinase 4-like [K04430; EC 2.7.12.2]
- hep (125241056): dual specificity mitogen-activated protein kinase kinase 7-like isoform X1 [K04431; EC 2.7.12.2]
- bsk (125230949): stress-activated protein kinase JNK isoform X1 [K04440; EC 2.7.11.24]
- Jra (125234718): transcription factor JunD [K04448]
- IKKepsilon (125234872): uncharacterized protein LOC125234872 [K05410; EC 2.7.11.10]
- Traf-like (125235871): TNF receptor-associated factor 3 isoform X1 [K03174]

This pathway is Toll-like receptor signaling pathway - Leguminivora glycinivorella (soybean pod borer).
KEGG pathway lgly04620
Class: Organismal Systems > Immune system
